Organism: Cenchrus purpureus
Source: MapMan bin assignment (PLAZA 5.0)

Genes assigned to this bin (7):
GWHGAORA019788, GWHGAORA019801, GWHGAORA032490, GWHGAORA043878, GWHGAORA050760, GWHGAORA050774, GWHGAORA052245

MapMan bin: Cytoskeleton organisation > microtubular network > Kinesin microtubule-based motor protein activities > motor protein (Kinesin-8)
Identifier: 20.1.3.7
Parent bin: Cytoskeleton organisation > microtubular network > Kinesin microtubule-based motor protein activities
